A KEGG organism pathway
Organism: Halobellus limi (Prokaryotes > Archaea > Methanobacteriota > Halobellus)
Derived from the reference map by orthology, which does not show that the pathway is active here.

Reactions:
  Benzoyl phosphate => Benzoate. Benzoyl phosphate + H2O <=> Benzoate + Orthophosphate (R01421, EC 3.6.1.7). Catalysed by acylphosphatase: DV707_07885.
  Vanillate => 3,4-Dihydroxybenzoate. Vanillate + Tetrahydrofolate <=> 3,4-Dihydroxybenzoate + 5-Methyltetrahydrofolate (R10136, EC 2.1.1.341). Catalysed by vanillate/3-O-methylgallate O-demethylase: DV707_07675, DV707_09365, DV707_10535, DV707_15670, DV707_15690, DV707_16580, DV707_16605, DV707_16610, DV707_16920, DV707_17025.
  3-O-Methylgallate => Gallate. 3-O-Methylgallate + Tetrahydrofolate <=> Gallate + 5-Methyltetrahydrofolate (R09271, EC 2.1.1.341). Catalysed by vanillate/3-O-methylgallate O-demethylase: DV707_07675, DV707_09365, DV707_10535, DV707_15670, DV707_15690, DV707_16580, DV707_16605, DV707_16610, DV707_16920, DV707_17025.

The pathway described above: Aminobenzoate degradation - Halobellus limi
KEGG pathway hlm00627
Class: Metabolism > Xenobiotics biodegradation and metabolism
